Entner-Doudoroff pathway in Burkholderia dolosa

Class: Carbohydrate metabolism. Proteins placed by automatic annotation (unreviewed entries).

Member: phosphogluconate dehydratase (EC 4.2.1.12). Genes: edd (I6K02_09335, A0A892I1W5)
  6-phospho-D-gluconate = 2-dehydro-3-deoxy-6-phospho-D-gluconate + H2O [RHEA:17277]
